Pathway: Lysine biosynthesis - Gordonia amicalis
KEGG pathway gami00300
Organism: Gordonia amicalis (Prokaryotes > Bacteria > Actinomycetota > Gordonia)
Projected from a reference pathway through KEGG orthologs, so not all of it need apply to this organism.
Class: Metabolism > Amino acid metabolism

## Lysine biosynthesis, succinyl-DAP pathway, aspartate => lysine (module M00016, complete in this genome)
1. L-Aspartate => 4-Phospho-L-aspartate. ATP + L-Aspartate <=> ADP + 4-Phospho-L-aspartate (R00480, EC 2.7.2.4). Catalysed by aspartate kinase: IHQ52_02400.
2. 4-Phospho-L-aspartate => L-Aspartate 4-semialdehyde. L-Aspartate 4-semialdehyde + Orthophosphate + NADP+ <=> 4-Phospho-L-aspartate + NADPH + H+ (R02291, EC 1.2.1.11). Catalysed by aspartate-semialdehyde dehydrogenase: IHQ52_02395.
3. L-Aspartate 4-semialdehyde => (2S,4S)-4-Hydroxy-2,3,4,5-tetrahydrodipicolinate. L-Aspartate 4-semialdehyde + Pyruvate <=> (2S,4S)-4-Hydroxy-2,3,4,5-tetrahydrodipicolinate + H2O (R10147, EC 4.3.3.7). Catalysed by 4-hydroxy-tetrahydrodipicolinate synthase: dapA (IHQ52_16985).
4. (2S,4S)-4-Hydroxy-2,3,4,5-tetrahydrodipicolinate => 2,3,4,5-Tetrahydrodipicolinate. 2,3,4,5-Tetrahydrodipicolinate + NAD+ + H2O <=> (2S,4S)-4-Hydroxy-2,3,4,5-tetrahydrodipicolinate + NADH + H+ (R04198, EC 1.17.1.8). Catalysed by 4-hydroxy-tetrahydrodipicolinate reductase: IHQ52_01030, dapB (IHQ52_17055). Alternatively: 2,3,4,5-Tetrahydrodipicolinate + NADP+ + H2O <=> (2S,4S)-4-Hydroxy-2,3,4,5-tetrahydrodipicolinate + NADPH + H+ (R04199, EC 1.17.1.8). Catalysed by 4-hydroxy-tetrahydrodipicolinate reductase: IHQ52_01030, dapB.
5. 2,3,4,5-Tetrahydrodipicolinate => N-Succinyl-2-L-amino-6-oxoheptanedioate. Succinyl-CoA + 2,3,4,5-Tetrahydrodipicolinate + H2O <=> CoA + N-Succinyl-2-L-amino-6-oxoheptanedioate (R04365, EC 2.3.1.117). Catalysed by 2,3,4,5-tetrahydropyridine-2,6-dicarboxylate N-succinyltransferase: dapD (IHQ52_20055).
6. N-Succinyl-2-L-amino-6-oxoheptanedioate <=> N-Succinyl-LL-2,6-diaminoheptanedioate. N-Succinyl-LL-2,6-diaminoheptanedioate + 2-Oxoglutarate <=> N-Succinyl-2-L-amino-6-oxoheptanedioate + L-Glutamate (R04475, EC 2.6.1.17). Catalysed by acetylornithine/N-succinyldiaminopimelate aminotransferase: IHQ52_13230; N-succinyldiaminopimelate aminotransferase: IHQ52_08945.
7. N-Succinyl-LL-2,6-diaminoheptanedioate => LL-2,6-Diaminoheptanedioate. N-Succinyl-LL-2,6-diaminoheptanedioate + H2O <=> Succinate + LL-2,6-Diaminoheptanedioate (R02734, EC 3.5.1.18). Catalysed by succinyl-diaminopimelate desuccinylase: dapE (IHQ52_20045).
8. LL-2,6-Diaminoheptanedioate <=> meso-2,6-Diaminoheptanedioate (R02735, EC 5.1.1.7). Catalysed by diaminopimelate epimerase: dapF (IHQ52_16870).
9. meso-2,6-Diaminoheptanedioate => L-Lysine. meso-2,6-Diaminoheptanedioate <=> L-Lysine + CO2 (R00451, EC 4.1.1.20). Catalysed by diaminopimelate decarboxylase: lysA (IHQ52_12205).

## Further reactions
  2-Oxoadipate <=> L-2-Aminoadipate. L-2-Aminoadipate + 2-Oxoglutarate <=> 2-Oxoadipate + L-Glutamate (R01939, EC 2.6.1.39). Catalysed by 2-aminoadipate transaminase: IHQ52_23420.
  meso-2,6-Diaminoheptanedioate => UDP-N-acetylmuramoyl-L-alanyl-gamma-D-glutamyl-meso-2,6-diaminopimelate. ATP + UDP-N-acetylmuramoyl-L-alanyl-D-glutamate + meso-2,6-Diaminoheptanedioate <=> ADP + Orthophosphate + UDP-N-acetylmuramoyl-L-alanyl-gamma-D-glutamyl-meso-2,6-diaminopimelate (R02788, EC 6.3.2.13). Catalysed by UDP-N-acetylmuramoyl-L-alanyl-D-glutamate--2,6-diaminopimelate ligase: IHQ52_18395.
  UDP-N-acetylmuramoyl-L-alanyl-gamma-D-glutamyl-meso-2,6-diaminopimelate => UDP-N-acetylmuramoyl-L-alanyl-D-glutamyl-6-carboxy-L-lysyl-D-alanyl-D-alanine. ATP + UDP-N-acetylmuramoyl-L-alanyl-gamma-D-glutamyl-meso-2,6-diaminopimelate + D-Alanyl-D-alanine <=> ADP + Orthophosphate + UDP-N-acetylmuramoyl-L-alanyl-D-glutamyl-6-carboxy-L-lysyl-D-alanyl-D-alanine (R04617, EC 6.3.2.10). Catalysed by UDP-N-acetylmuramoyl-tripeptide--D-alanyl-D-alanine ligase: IHQ52_02725.
  L-Homoserine <=> L-Aspartate 4-semialdehyde. L-Homoserine + NAD+ <=> L-Aspartate 4-semialdehyde + NADH + H+ (R01773, EC 1.1.1.3). Catalysed by homoserine dehydrogenase: IHQ52_12210.
  L-Homoserine <=> L-Aspartate 4-semialdehyde. L-Homoserine + NADP+ <=> L-Aspartate 4-semialdehyde + NADPH + H+ (R01775, EC 1.1.1.3). Catalysed by homoserine dehydrogenase: IHQ52_12210.

## Modules complete in this genome
  Lysine biosynthesis, succinyl-DAP pathway, aspartate => lysine (M00016)
